Organism: Rhodospira trueperi. Proteins placed by automatic annotation (unreviewed entries).

Sub-pathway: FMN from riboflavin (ATP route)
Step 1 of 1: riboflavin kinase (EC 2.7.1.26); FAD synthase (EC 2.7.7.2). Genes: SAMN05421720_103188 (A0A1G7A5R5)
  riboflavin + ATP = FMN + ADP + H(+) [RHEA:14357]
  FMN + ATP + H(+) = FAD + diphosphate [RHEA:17237]

Pathway: FMN biosynthesis (cofactor biosynthesis) in Rhodospira trueperi.
